GMP biosynthesis in Martinezella miluonensis

Class: Purine metabolism. Proteins placed by automatic annotation (unreviewed entries).

Sub-pathway: GMP from XMP (L-Gln route)
Step 1 of 1: GMP synthase (glutamine-hydrolyzing) (EC 6.3.5.2). Genes: guaA (GA0061102_1001289, A0A1C3U0K0)
  XMP + L-glutamine + ATP + H2O = GMP + L-glutamate + AMP + diphosphate + 2 H(+) [RHEA:11680]
